CCNYL1: predicted functional interactions
Reactome functional interaction network. Organism: Homo sapiens.

- CCNYL1 has a predicted functional interaction (classifier score) with CDK16 (0.95).